Prephenate biosynthesis in Alteromonas aestuariivivens

Class: Metabolic intermediate biosynthesis. Proteins placed by automatic annotation (unreviewed entries).

Sub-pathway: prephenate from chorismate
Step 1 of 1: chorismate mutase (EC 5.4.99.5); prephenate dehydratase (EC 4.2.1.51). Genes: DXV75_11515 (A0A3D8M662)
  chorismate = prephenate [RHEA:13897]
  prephenate + H(+) = 3-phenylpyruvate + CO2 + H2O [RHEA:21648]

Not placed at a step:
Other members. Genes: DXV75_11510 (A0A3D8M6E1)
